A KEGG organism pathway
Organism: Setaria viridis (green foxtail) (Eukaryotes > Plants > Monocots > Grass family)
The steps and any description are KEGG's general ones. This genome's genes are matched to them by orthology.
Only part of this genome's gene assignments is listed here.

Reaction sequence 1 (genes listed for only part of it):
1) Campesterol => 22alpha-Hydroxy-campesterol. Campesterol + Oxygen + [Reduced NADPH---hemoprotein reductase] <=> 22alpha-Hydroxy-campesterol + [Oxidized NADPH---hemoprotein reductase] + H2O (R07445, EC 1.14.14.178). Catalysed by steroid 22S-hydroxylase: 117841038.
2) 22alpha-Hydroxy-campesterol => (22S)-22-Hydroxycampest-4-en-3-one. Reaction R07446.
3) (22S)-22-Hydroxycampest-4-en-3-one => 22alpha-Hydroxy-5alpha-campestan-3-one. (22S)-22-Hydroxycampest-4-en-3-one + NADPH + H+ <=> 22alpha-Hydroxy-5alpha-campestan-3-one + NADP+ (R07447, EC 1.3.1.22). Catalysed by steroid 5-alpha-reductase: 117857573.
4) 22alpha-Hydroxy-5alpha-campestan-3-one => 3-Dehydro-6-deoxoteasterone. Reaction R07791.
5) 3-Dehydro-6-deoxoteasterone <=> 6-Deoxotyphasterol. Reaction R07473.
6) 6-Deoxotyphasterol => 6-Deoxocastasterone. 6-Deoxotyphasterol + NADPH + H+ + Oxygen <=> 6-Deoxocastasterone + NADP+ + H2O (R07474, EC 1.14.-.-). Catalysed by typhasterol/6-deoxotyphasterol 2alpha-hydroxylase: 117842231, 117843313.
7) 6-Deoxocastasterone => 6alpha-Hydroxycastasterone. 6-Deoxocastasterone + Oxygen + [Reduced NADPH---hemoprotein reductase] <=> 6alpha-Hydroxycastasterone + H2O + [Oxidized NADPH---hemoprotein reductase] (R07450, EC 1.14.14.179). Catalysed by brassinosteroid 6-oxygenase: 117838234.
8) 6alpha-Hydroxycastasterone => Castasterone. 6alpha-Hydroxycastasterone + Oxygen + [Reduced NADPH---hemoprotein reductase] <=> Castasterone + 2 H2O + [Oxidized NADPH---hemoprotein reductase] (R07451, EC 1.14.14.179). Catalysed by brassinosteroid 6-oxygenase: 117838234.

Further reactions:
  Campest-4-en-3-one => 5alpha-Campestan-3-one. Campest-4-en-3-one + NADPH + H+ <=> 5alpha-Campestan-3-one + NADP+ (R07429, EC 1.3.1.22). Catalysed by steroid 5-alpha-reductase: 117857573.
  5alpha-Campestan-3-one => 22alpha-Hydroxy-5alpha-campestan-3-one. 5alpha-Campestan-3-one + Oxygen + [Reduced NADPH---hemoprotein reductase] <=> 22alpha-Hydroxy-5alpha-campestan-3-one + [Oxidized NADPH---hemoprotein reductase] + H2O (R07453, EC 1.14.14.178). Catalysed by steroid 22S-hydroxylase: 117841038.
  6-Deoxoteasterone <=> 3-Dehydro-6-deoxoteasterone (R07449, EC 1.14.-.-). Catalysed by steroid 3-oxidase: 117856813.
  3-Dehydro-6-deoxoteasterone => 3-Dehydroteasterone. 3-Dehydro-6-deoxoteasterone + 2 Oxygen + 2 [Reduced NADPH---hemoprotein reductase] <=> 3-Dehydroteasterone + 3 H2O + 2 [Oxidized NADPH---hemoprotein reductase] (R07457, EC 1.14.14.179). Catalysed by brassinosteroid 6-oxygenase: 117838234.
  Typhasterol => Castasterone. Typhasterol + NADPH + H+ + Oxygen <=> Castasterone + NADP+ + H2O (R07470, EC 1.14.-.-). Catalysed by typhasterol/6-deoxotyphasterol 2alpha-hydroxylase: 117842231, 117843313.
  6-Deoxoteasterone => Teasterone. 6-Deoxoteasterone + 2 Oxygen + 2 [Reduced NADPH---hemoprotein reductase] <=> Teasterone + 3 H2O + 2 [Oxidized NADPH---hemoprotein reductase] (R07455, EC 1.14.14.179). Catalysed by brassinosteroid 6-oxygenase: 117838234.
  Teasterone <=> 3-Dehydroteasterone (R07444, EC 1.14.-.-). Catalysed by steroid 3-oxidase: 117856813.
  6-Deoxotyphasterol => Typhasterol. 6-Deoxotyphasterol + 2 Oxygen + 2 [Reduced NADPH---hemoprotein reductase] <=> Typhasterol + 3 H2O + 2 [Oxidized NADPH---hemoprotein reductase] (R07458, EC 1.14.14.179). Catalysed by brassinosteroid 6-oxygenase: 117838234.
  Campestanol => 6-Deoxocathasterone. Campestanol + Oxygen + [Reduced NADPH---hemoprotein reductase] <=> 6-Deoxocathasterone + [Oxidized NADPH---hemoprotein reductase] + H2O (R07454, EC 1.14.14.178). Catalysed by steroid 22S-hydroxylase: 117841038.
  6-Oxocampestanol => Cathasterone. 6-Oxocampestanol + Oxygen + NADPH <=> Cathasterone + NADP+ + H2O (R07430, EC 1.14.13.-). Catalysed by steroid 22S-hydroxylase: 117841038.
  Campest-4-en-3-one => (22S)-22-Hydroxycampest-4-en-3-one. Campest-4-en-3-one + Oxygen + [Reduced NADPH---hemoprotein reductase] <=> (22S)-22-Hydroxycampest-4-en-3-one + [Oxidized NADPH---hemoprotein reductase] + H2O (R07452, EC 1.14.14.178). Catalysed by steroid 22S-hydroxylase: 117841038.

This pathway is Brassinosteroid biosynthesis - Setaria viridis (green foxtail).
KEGG pathway svs00905
Class: Metabolism > Metabolism of terpenoids and polyketides
